16bestgem Scytosiphon promiscuus MALE: fatty acid beta-oxidation VI (peroxisome)
Organism: Scytosiphon promiscuus
5 reactions and 30 genes.

1. 2,3,4-saturated fatty acyl-CoA synthetase (ACYLCOASYN-RXN)
   a 2,3,4-saturated fatty acid + coenzyme A + ATP -> a 2,3,4-saturated fatty acyl CoA + diphosphate + AMP  (cytosol)
   Genes: (S_promiscuus_M_contig36_11126_1) or (S_promiscuus_M_contig27_7974_1 and S_promiscuus_M_contig27_7964_1) or (S_promiscuus_M_contig27_7964_1) or (S_promiscuus_M_contig27_7974_1) or (S_promiscuus_M_contig42_13143_1) or (S_promiscuus_M_contig46_13813_1) or (S_promiscuus_M_contig8_17832_1)

2. acyl-CoA oxidase (RXN-11026)
   dioxygen + a 2,3,4-saturated fatty acyl CoA -> a (2E)-2-enoyl-CoA + hydrogen peroxide  (cytosol)
   Genes: (S_promiscuus_M_contig1_431_1) or (S_promiscuus_M_contig37_11361_1) or (S_promiscuus_M_contig14_2845_1) or (S_promiscuus_M_contig14_2853_1)

3. (3S)-3-hydroxyacyl-CoA hydro-lyase (ENOYL-COA-HYDRAT-RXN)
   a (2E)-2-enoyl-CoA + H2O -> a 2,3,4-saturated (3S)-3-hydroxyacyl-CoA  (cytosol)
   Genes: (S_promiscuus_M_contig22_6404_1) or (S_promiscuus_M_contig13_2190_1) or (S_promiscuus_M_contig21_6197_1) or (S_promiscuus_M_contig23_6724_1 and S_promiscuus_M_contig6_16309_1) or (S_promiscuus_M_contig33_10474_1) or (S_promiscuus_M_contig1_580_1) or (S_promiscuus_M_contig2_5009_1) or (S_promiscuus_M_contig23_6724_1) or (S_promiscuus_M_contig6_16309_1) or (S_promiscuus_M_contig4_12031_1) or (S_promiscuus_M_contig6_16586_1) or (S_promiscuus_M_contig8_18341_1) or (S_promiscuus_M_contig4_12432_1)

4. 3-hydroxyacyl-CoA dehydrogenase (OHACYL-COA-DEHYDROG-RXN)
   a 2,3,4-saturated (3S)-3-hydroxyacyl-CoA + NAD+ -> a 2,3,4-saturated 3-oxoacyl-CoA + NADH + H+  (cytosol)
   Genes: (S_promiscuus_M_contig30_9604_1) or (S_promiscuus_M_contig33_10474_1) or (S_promiscuus_M_contig16_3464_1 and S_promiscuus_M_contig45_13699_1) or (S_promiscuus_M_contig21_6197_1) or (S_promiscuus_M_contig21_6266_1) or (S_promiscuus_M_contig4_12031_1) or (S_promiscuus_M_contig6_16586_1) or (S_promiscuus_M_contig2_5313_1) or (S_promiscuus_M_contig7_17575_1)

5. 2-methylacetoacetyl-CoA thiolase [misleading] (KETOACYLCOATHIOL-RXN)
   a 2,3,4-saturated 3-oxoacyl-CoA + coenzyme A -> a 2,3,4-saturated fatty acyl CoA + acetyl-CoA  (cytosol)
   Genes: (S_promiscuus_M_contig21_6197_1) or (S_promiscuus_M_contig14_2845_1) or (S_promiscuus_M_contig33_10474_1) or (S_promiscuus_M_contig44_13460_1) or (S_promiscuus_M_contig39_11944_1)